S-adenosyl-L-methionine biosynthesis in Williamsoniiplasma lucivorax

Class: Amino-acid biosynthesis. Proteins placed by automatic annotation (unreviewed entries).

Sub-pathway: S-adenosyl-L-methionine from L-methionine
Step 1 of 1: methionine adenosyltransferase (EC 2.5.1.6). Genes: metK (ELUCI_v1c04680, A0A2S5RDI2)
  L-methionine + ATP + H2O = S-adenosyl-L-methionine + phosphate + diphosphate [RHEA:21080]
